Glyoxylate and dicarboxylate metabolism in Alicyclobacillus kakegawensis NBRC 103104
Subsystem of EMBL GEMs Alicyclobacillus kakegawensis NBRC 103104, a genome-scale metabolic model of Alicyclobacillus kakegawensis NBRC 103104. It holds 3 reactions and 5 genes.
The model file names no subsystems; reactions are grouped by the subsystem or pathway that their identifiers have in BiGG, VMH, KEGG or MetaCyc, so a group may be only a fragment of its pathway.

1. Glycolate oxidase (GLYCTO1), EC 1.1.3.15
   Glycolate + O2 → Glyoxylate + Hydrogen peroxide  (cytosol)
   Genes: WP_067934646.1 and WP_067934648.1 and WP_083521147.1

2. Glyoxylate oxidase (GLXO1)
   Glyoxylate + H2O + Nicotinamide adenine dinucleotide → 2 H+ + Nicotinamide adenine dinucleotide - reduced + Oxalate  (cytosol)
   Genes: WP_067933912.1

3. Glycine oxidase (GLYO1), EC 1.4.3.19, 1.4.3.3
   Glycine + H2O + O2 → Glyoxylate + Hydrogen peroxide + Ammonium  (cytosol)
   Genes: WP_067931793.1

Genes: WP_067933912.1, WP_067934646.1, WP_067934648.1, WP_083521147.1, WP_067931793.1